# Chromatin organisation > DNA methylation > RNA-independent DNA methylation > DNA chromomethylase (CMT)

Organism: Carica papaya
Source: MapMan bin assignment (PLAZA 5.0)

Genes assigned to this bin (3):
- Cpa.g.sc133.1
- Cpa.g.sc27.168
- Cpa.g.sc48.151

Identifier: 12.5.2.4
Parent bin: Chromatin organisation > DNA methylation > RNA-independent DNA methylation
